Multi-process regulation > circadian clock system > morning element regulation > repression factor (CHE)
Carica papaya, MapMan bin assignment (PLAZA 5.0)

Identifier: 27.1.5.3
Parent bin: Multi-process regulation > circadian clock system > morning element regulation

Genes assigned to this bin (1):
- Cpa.g.sc60.75
